EMBL GEMs Porphyrobacter mercurialis Coronado: Reactions with no subsystem
Organism: Porphyrobacter mercurialis Coronado
10 reactions and 8 genes.

1. Glutaredoxin reductase (GRXR), EC 1.8.4.2
   Glutaredoxin (oxidized) + 2 Reduced glutathione -> Glutaredoxin (reduced) + Oxidized glutathione  (cytosol)
   Genes: WP_039094026.1 or WP_039094937.1

2. SCYSSL (SCYSSL_1)
   2 Reduced glutathione + S-Sulfo-L-cysteine <-> L-Cysteine + Oxidized glutathione + H+ + Sulfite  (cytosol)

3. Biomass reaction (Growth)
   0.000215957 10-Formyltetrahydrofolate + 0.497466 L-Alanine + 0.000215957 S-Adenosyl-L-methionine + 0.286451 L-Arginine + 0.233442 L-Asparagine + 0.233442 L-Aspartate + 52.4155 ATP + 0.00504062 Calcium + 0.00504062 Chloride + 0.000557809 CoA + 9.68419e-05 Co2+ + 0.129292 CTP + 0.000686609 Cu2+ + 0.0886878 L-Cysteine + 0.0253397 DATP + 0.0261638 DCTP + 0.0261638 DGTP + 0.0253397 DTTP + 0.000215957 FAD + 0.00650293 Fe2+ + 0.00756142 Fe3+ + 0.254849 L-Glutamine + 0.254849 L-Glutamate + 0.59329 Glycine + 0.208303 GTP + 47.0666 H2O + 0.0917461 L-Histidine + 0.281354 L-Isoleucine + 0.189029 Potassium + 0.436303 L-Leucine + 0.332324 L-Lysine + 0.148832 L-Methionine + 0.00840103 Magnesium + 0.000215957 5,10-Methylenetetrahydrofolate + 0.000669178 Mn2+ + 9.68419e-05 Menaquinol 8 + 0.00177318 NAD+ + 0.000432883 NADP+ + 0.179414 L-Phenylalanine + 0.214074 L-Proline + 0.000215957 Pyridoxal 5'-phosphate + 0.000215957 Riboflavin + 0.208977 L-Serine + 0.004201 Sulfate + 0.000215957 5,6,7,8-Tetrahydrofolate + 0.000215957 Thiamine diphosphate + 0.245675 L-Threonine + 0.0550478 L-Tryptophan + 0.133541 L-Tyrosine + 0.0968419 Undecaprenyl-diphospho-N-acetylmuramoyl-(N-acetylglucosamine)-L-ala-D-glu-meso-2,6-diaminopimeloyl-D-ala-D-ala + 0.139553 UTP + 0.409798 L-Valine + 0.000330231 Zinc -> 52.2462 ADP + 52.2462 H+ + 52.242 Phosphate + 0.749462 Diphosphate  (cytosol)

4. 3 hydroxyacyl CoA dehydrogenase  acetoacetyl CoA (HACD1_2)
   Acetoacetyl-CoA + H+ + NADH <-> NAD+ + S 3 Hydroxybutyryl CoA  (cytosol)
   Genes: WP_039097588.1

5. 3 hydroxyacyl CoA dehydratase  3 hydroxybutanoyl CoA (ECOAH1_2)
   S 3 Hydroxybutyryl CoA <-> Crotonoyl-CoA + H2O  (cytosol)

6. 3-ketoacyl-CoA thiolase (KAT2), EC 2.3.1.9
   3-Oxohexanoyl-CoA + CoA -> Acetyl-CoA + Butanoyl-CoA  (cytosol)
   Genes: WP_039094416.1

7. Phosphoglycerate kinase (PGK_1)
   3-Phospho-D-glyceroyl phosphate + ADP <-> 3-Phospho-D-glycerate + ATP  (cytosol)
   Genes: WP_039094807.1

8. Phosphoglycerate mutase (PGM_1), EC 5.4.2.12
   3-Phospho-D-glycerate <-> D-Glycerate 2-phosphate  (cytosol)
   Genes: WP_039096224.1

9. Phosphonate hydrogenase (periplasm) (PPTHpp)
   H2O + Phosphonate -> H2 + Phosphate  (periplasm)
   Genes: WP_039094553.1

10. Succinyldiaminopimelate transaminase (SDPTAi), EC 2.6.1.17
   L-Glutamate + N-Succinyl-2-L-amino-6-oxoheptanedioate -> 2-Oxoglutarate + N-Succinyl-LL-2,6-diaminoheptanedioate  (cytosol)
   Genes: WP_039096981.1

Genes: WP_039094026.1, WP_039094937.1, WP_039097588.1, WP_039094416.1, WP_039094807.1, WP_039096224.1, WP_039094553.1, WP_039096981.1